Nicotinate and nicotinamide metabolism in Zymoseptoria brevis
Subsystem of Zymoseptoria_brevis_gca_000966595.ASM96659v1-M-810.5470989025537 (icakin/zt-temperature-prothioconazole), a genome-scale metabolic model of Zymoseptoria brevis. It holds 10 reactions and 9 genes.
The model file names no subsystems; reactions are grouped by the subsystem or pathway that their identifiers have in BiGG, VMH, KEGG or MetaCyc, so a group may be only a fragment of its pathway.

1. N-Ribosylnicotinamide:orthophosphate ribosyltransferase (2.4.2.1)
   phosphate + N-ribosylnicotinamide <-> H+ + nicotinamide + alpha-D-ribose 1-phosphate(2-)  (cytosol)
   Genes: KJX92487

2. Nicotinate D-ribonucleoside:orthophosphate ribosyltransferase (2.4.2.1)
   H+ + nicotinate + alpha-D-ribose 1-phosphate(2-) <-> D-ribosylnicotinate + phosphate  (cytosol)
   Genes: KJX92487

3. ATP:D-ribosylnicotinate 5-phosphotransferase (2.7.1.173)
   ATP(4-) + D-ribosylnicotinate -> ADP(3-) + H+ + nicotinate D-ribonucleotide(2-)  (cytosol)
   Genes: KJY00152

4. nicotinamide ribonucleotide phosphohydrolase (3.1.3.5)
   H2O + nicotinate D-ribonucleotide(2-) -> D-ribosylnicotinate + phosphate  (cytosol)
   Genes: KJX94697

5. nicotinate D-ribonucleoside ribohydrolase (3.2.2.3)
   H2O + D-ribosylnicotinate <-> H+ + nicotinate + D-ribose  (cytosol)
   Genes: KJX95610

6. 5-phospho-D-ribose 1-diphosphate:nicotinate ligase (ADP. diphosphate-forming) (6.3.4.21)
   ATP(4-) + H2O + nicotinate + 5-O-phosphonato-alpha-D-ribofuranosyl diphosphate(5-) -> ADP(3-) + nicotinate D-ribonucleotide(2-) + phosphate + diphosphate(3-)  (cytosol)
   Genes: KJX92223

7. ATP:N-ribosylnicotinamide 5'-phosphotransferase (2.7.1.22)
   ATP(4-) + N-ribosylnicotinamide -> ADP(3-) + H+ + NMN(-)  (cytosol)
   Genes: KJY00152

8. ATP:nicotinamide-nucleotide adenylyltransferase (2.7.7.1|2.7.7.18)
   ATP(4-) + H+ + NMN(-) -> NAD(1-) + diphosphate(3-)  (cytosol)
   Genes: KJX99834 or KJX97636

9. ATP:NAD+ 2'-phosphotransferase (2.7.1.23)
   ATP(4-) + NAD(1-) -> ADP(3-) + H+ + NADP(3-)  (cytosol)
   Genes: KJX97099

10. NAD+ phosphohydrolase (3.6.1.9|3.6.1.22)
   H2O + NAD(1-) -> AMP(2-) + 2 H+ + NMN(-)  (cytosol)
   Genes: KJX92110